Organism: Zea mays Ki3
Source: MaizeGDB_E2P2_Ki3 E2P2 pathway table (computationally predicted pathway/genome database)

Steps:
1. S-adenosyl-L-methionine + an L-histidine-[translation elongation factor 2] => a 2-[(3S)-3-amino-3-carboxypropyl]-L-histidine-[translation elongation factor 2] + S-methyl-5'-thioadenosine + H+ (EC 2.5.1.108)
   enzyme: 2-(3-amino-3-carboxypropyl)histidine synthase, encoded by Zm00029ab065730, Zm00029ab270270, Zm00029ab288480, Zm00029ab405710
2. 4 S-adenosyl-L-methionine + a 2-[(3S)-3-amino-3-carboxypropyl]-L-histidine-[translation elongation factor 2] => a diphthine methyl ester-[translation elongation factor 2] + 4 S-adenosyl-L-homocysteine + 3 H+ (EC 2.1.1.314)
   enzyme: diphthine methyl ester synthase, encoded by Zm00029ab017740
3. a diphthine methyl ester-[translation elongation factor 2] + H2O => a diphthine-[translation elongation factor 2] + methanol + H+ (EC 3.1.1.97)
   enzyme: methylated diphthine methylhydrolase, encoded by Zm00029ab445420
4. a diphthine-[translation elongation factor 2] + ammonium + ATP => H+ + a diphthamide-[translation elongation factor 2] + AMP + diphosphate (EC 6.3.1.14)
   enzyme: diphthine--ammonia ligase, encoded by Zm00029ab269980

Genes (7): Zm00029ab065730, Zm00029ab270270, Zm00029ab288480, Zm00029ab405710, Zm00029ab017740, Zm00029ab445420, Zm00029ab269980

This is the pathway diphthamide biosynthesis II (eukaryotes)

Identifier: PWY-7546
Pathway class: Diphthamide Biosynthesis
Evidence in the reference record: computational
